EMBL GEMs Beijerinckia mobilis UQM 1969: Membrane Metabolism
Organism: Beijerinckia mobilis UQM 1969
9 reactions and 1 gene.
The model file names no subsystems; reactions are grouped by the subsystem or pathway that their identifiers have in BiGG, VMH, KEGG or MetaCyc, so a group may be only a fragment of its pathway.

1. FASm220
   3 H+ + (S)-Methylmalonyl-CoA + 2 NADPH + Arachidic acid -> CO2 + CoA + H2O + 2 NADP+ + Methyl behenic acid  (cytosol)
   Genes: WP_034992390.1

2. FASm240
   3 H+ + (S)-Methylmalonyl-CoA + 2 NADPH + Methyl behenic acid -> CO2 + CoA + H2O + 2 NADP+ + Dimethyl lignoceric acid  (cytosol)
   Genes: WP_034992390.1

3. FASm260
   3 H+ + (S)-Methylmalonyl-CoA + 2 NADPH + Dimethyl lignoceric acid -> CO2 + CoA + H2O + 2 NADP+ + Tri-methyl hexacosanoate  (cytosol)
   Genes: WP_034992390.1

4. FASm280
   3 H+ + (S)-Methylmalonyl-CoA + 2 NADPH + Tri-methyl hexacosanoate -> CO2 + CoA + H2O + 2 NADP+ + Tetra-methyl octacosanoate  (cytosol)
   Genes: WP_034992390.1

5. PDIMAS
   2 H+ + 2 Tetra-methyl octacosanoate + Phthiocerol A -> 2 H2O + Phthiocerol dimycocerosate A (Mtb)  (cytosol)

6. PREPTHS
   14 H+ + 2 Malonyl-CoA + 2 (S)-Methylmalonyl-CoA + 10 NADPH + Eicosanoyl-ACP (n-C20:0) -> 2 CO2 + 4 CoA + 5 H2O + 10 NADP+ + Phthiocerol precursor bound ACP  (cytosol)

7. PREPHACPH
   H2O + Phthiocerol precursor bound ACP -> Acyl carrier protein + H+ + Phthiocerol precursor  (cytosol)

8. PHTHDLS
   H+ + Phthiocerol precursor -> CO2 + Phthiodolone  (cytosol)

9. PHTHS
   S-Adenosyl-L-methionine + NADPH + Phthiodolone -> S-Adenosyl-L-homocysteine + NADP+ + Phthiocerol A  (cytosol)